L-proline biosynthesis in Ruegeria atlantica

Class: Amino-acid biosynthesis. Proteins placed by automatic annotation (unreviewed entries).

Sub-pathway: L-glutamate 5-semialdehyde from L-glutamate
Step 1 of 2: glutamate 5-kinase (EC 2.7.2.11). Genes: proB (RUM4293_00408, A0A0P1E2K9)
  L-glutamate + ATP = L-glutamyl 5-phosphate + ADP [RHEA:14877]
Step 2 of 2: glutamate-5-semialdehyde dehydrogenase (EC 1.2.1.41). Genes: proA_1 (RUM4293_00407, A0A0P1E3J1)
  L-glutamate 5-semialdehyde + phosphate + NADP(+) = L-glutamyl 5-phosphate + NADPH + H(+) [RHEA:19541]

Sub-pathway: L-proline from L-glutamate 5-semialdehyde
Step 1 of 1: pyrroline-5-carboxylate reductase (EC 1.5.1.2). Genes: proC_2 (RUM4293_04573, A0A0P1EUB3)
  L-proline + NAD(+) = (S)-1-pyrroline-5-carboxylate + NADH + 2 H(+) [RHEA:14105]
  L-proline + NADP(+) = (S)-1-pyrroline-5-carboxylate + NADPH + 2 H(+) [RHEA:14109]
